Organism: Micromonospora taraxaci. Proteins placed by automatic annotation (unreviewed entries).

Sub-pathway: FAD from FMN
Step 1 of 1: FAD synthase (EC 2.7.7.2); riboflavin kinase (EC 2.7.1.26). Genes: FHU34_115423 (A0A561W865)
  FMN + ATP + H(+) = FAD + diphosphate [RHEA:17237]
  riboflavin + ATP = FMN + ADP + H(+) [RHEA:14357]

Pathway: FAD biosynthesis (cofactor biosynthesis) in Micromonospora taraxaci.
